Betaine biosynthesis via choline pathway in Acrocarpospora corrugata

Class: Amine and polyamine biosynthesis. Proteins placed by automatic annotation (unreviewed entries).

Sub-pathway: betaine aldehyde from choline (cytochrome c reductase route)
Step 1 of 1: choline dehydrogenase (EC 1.1.99.1). Genes: betA_1 (Acor_00720, A0A5M3VTE6)
  choline + A = betaine aldehyde + AH2 [RHEA:17433]
